Organism: Micromonospora zingiberis. Proteins placed by automatic annotation (unreviewed entries).

Sub-pathway: UDP from UMP (UMPK route)
Step 1 of 1: UMP kinase (EC 2.7.4.22). Genes: pyrH (E0H26_16255, A0A4R0GHJ4)
  UMP + ATP = UDP + ADP [RHEA:24400]

Sub-pathway: CTP from UDP
Step 2 of 2: CTP synthase (glutamine hydrolyzing) (EC 6.3.4.2). Genes: pyrG (E0H26_27085, A0A4R0G2T9)
  UTP + L-glutamine + ATP + H2O = CTP + L-glutamate + ADP + phosphate + 2 H(+) [RHEA:26426]
  UTP + NH4(+) + ATP = CTP + ADP + phosphate + 2 H(+) [RHEA:16597]
  L-glutamine + H2O = L-glutamate + NH4(+) [RHEA:15889]

Pathway: CTP biosynthesis via de novo pathway (pyrimidine metabolism) in Micromonospora zingiberis.
